One subsystem of Vibrio_splendidus_S51_bc46_testmultiplegenomes (TheMEMOLab/SalmonMicrobialGenomeAtlas_SMGA), a genome-scale metabolic model of Vibrio splendidus: 5 reactions and 1 gene.
The model file names no subsystems; reactions are grouped by the subsystem or pathway that their identifiers have in BiGG, VMH, KEGG or MetaCyc, so a group may be only a fragment of its pathway.

- H2O + 1D-myo-Inositol 3-phosphate -> Phosphate + Myo-Inositol in the cytosol. 1D myo Inositol 3 phosphate phosphohydrolase (EC 3.1.3.25), encoded by Vibrio_splendidus_S51_bc46__testmultiplegenomes.RAST.CDS.595.
- D-Glucose 1-phosphate + DTTP -> Diphosphate + DTDPglucose in the cytosol. dTTP alpha D glucose 1 phosphate thymidylyltransferase (EC 2.7.7.24), encoded by unknown gene.
- DTDPglucose -> H2O + DTDP-4-dehydro-6-deoxy-D-glucose in the cytosol. dTDPglucose 4 6 hydro lyase (EC 4.2.1.46), encoded by unknown gene.
- DTDP-4-dehydro-6-deoxy-D-glucose -> DTDP-4-dehydro-6-deoxy-L-mannose in the cytosol. dTDP 4 dehydro 6 deoxy D glucose 3 5 epimerase (EC 5.1.3.13), encoded by unknown gene.
- H+ + NADPH + DTDP-4-dehydro-6-deoxy-L-mannose -> NADP+ + DTDP-L-rhamnose in the cytosol. dTDP 6 deoxy L mannose NADP plus 4 oxidoreductase (EC 1.1.1.133), encoded by unknown gene.

Subsystem: Streptomycin biosynthesis